Xylogalacturonan biosynthesis

Organism: Lolium perenne
Source: Plant Reactome R-LPR-5655010; GO: xylogalacturonan metabolic process (GO:0010398)

Inferred computationally, by protein orthology, from the curated rice pathway; names of forms and residue numbers follow that pathway's proteins.

Part of: Carbohydrate metabolism

Steps:

Reaction 1: homogalacturonan + UDP-xyl => xylogalacturonan + UDP
Equation: homogalacturonan + UDP-Xyl -> xylogalacturonan + UDP
Compartment: Golgi lumen
Enzyme or catalyst: LOC127321918, UDP-xylosyltransferase activity
Where:
  UDP-Xyl = UDP-alpha-D-xylose(2-)

Genes (1): LOC127321918